Purine biosynthesis in Leptothrix cholodnii SP-6

Genome GCF_000019785.1 (Betaproteobacteria); 17 of 20 orthologous groups present.

- PurF, Glutamine phosphoribosylpyrophosphate amidotransferase (COG0034; EC 2.4.2.14): LCHO_RS08420 (WP_012346716.1, 505 aa)
- PurD, Phosphoribosylamine-glycine ligase (COG0151; EC 6.3.4.13): LCHO_RS09800 (WP_012346980.1, 427 aa)
- PurN, Folate-dependent phosphoribosylglycinamide formyltransferase (COG0299; EC 2.1.2.2): LCHO_RS03710 (WP_012345775.1, 209 aa)
- PurT, Formate-dependent phosphoribosylglycinamide formyltransferase (COG0027; EC 2.1.2.-): LCHO_RS00610 (WP_012345159.1, 405 aa)
- PurU, Formyltetrahydrofolate hydrolase (COG0788; EC 3.5.1.10): LCHO_RS00870 (WP_012345211.1, 287 aa), LCHO_RS06500 (WP_012346334.1, 295 aa), LCHO_RS16405 (WP_012348295.1, 282 aa)
- PurL1, Phosphoribosylformylglycinamidine (FGAM) synthase, synthetase domain (COG0046; EC 6.3.5.3): LCHO_RS09590 (WP_043705086.1, 1341 aa)
- PurL2, Phosphoribosylformylglycinamidine (FGAM) synthase, glutamine amidotransferase domain (COG0047; EC 6.3.5.3): LCHO_RS09590 (WP_043705086.1, 1341 aa)
- PurM, Phosphoribosylaminoimidazole (AIR) synthetase (COG0150; EC 6.3.3.1): LCHO_RS09920 (WP_223210530.1, 383 aa)
- PurK, Phosphoribosylaminoimidazole carboxylase (NCAIR synthetase) (COG0026; EC 6.3.4.18): LCHO_RS01845 (WP_050757447.1, 377 aa)
- PurE, Phosphoribosylcarboxyaminoimidazole (NCAIR) mutase (COG0041; EC 5.4.99.18): LCHO_RS01840 (WP_050757446.1, 153 aa)
- PurC, Phosphoribosylaminoimidazole-succinocarboxamide (SAICAR) synthase (COG0152; EC 6.3.2.6): LCHO_RS01825 (WP_043703712.1, 304 aa)
- PurB, Adenylosuccinate lyase (COG0015; EC 4.3.2.2): LCHO_RS12075 (WP_012347439.1, 448 aa), LCHO_RS20485 (WP_012349106.1, 457 aa)
- PurH, Phosphoribosylaminoimidazolecarboxamide formyltransferase (AICAR transformylase) (COG0138; EC 2.1.2.3): LCHO_RS02675 (WP_012345569.1, 535 aa)
- PurA, Adenylosuccinate synthase (COG0104; EC 6.3.4.4): LCHO_RS14300 (WP_150105617.1, 448 aa)
- GuaB, IMP dehydrogenase/GMP reductase (COG0516; EC 1.1.1.205): LCHO_RS10335 (WP_012347088.1, 489 aa), LCHO_RS13825 (WP_012347783.1, 325 aa)
- GuaA1, GMP synthase, glutamine amidotransferase domain (COG0518; EC 6.3.5.2): LCHO_RS10345 (WP_012347090.1, 532 aa)
- GuaA2, GMP synthase, PP-ATPase domain/subunit (COG0519; EC 6.3.5.2): LCHO_RS10345 (WP_012347090.1, 532 aa)
Not found in this genome: PurS (COG1828), PurP (COG1759), PurO (COG3363)
